EMBL GEMs Thermomonospora curvata DSM 43183: Aromatic Compounds Degradation, Toluene Pathway
Organism: Thermomonospora curvata DSM 43183
17 reactions and 7 genes.
The model file names no subsystems; reactions are grouped by the subsystem or pathway that their identifiers have in BiGG, VMH, KEGG or MetaCyc, so a group may be only a fragment of its pathway.

1. Catechol 2 3 dioxygenase, EC 1.13.11.2
   O2 + Catechol => 2-Hydroxymuconate semialdehyde  (cytosol)
   Genes: WP_012850910.1

2. 2 Hydroxymuconate semialdehyde, EC 1.2.1.85
   H2O + NAD+ + 2-Hydroxymuconate semialdehyde => 3 H+ + NADH + 2-Hydroxymuconate  (cytosol)
   Genes: WP_012850920.1

3. 4 oxalocrotonate tautomerase, EC 5.3.2.6
   2-Hydroxymuconate <=> 4-oxalocrotonate  (cytosol)
   Genes: WP_012850919.1

4. 4 oxalocrotonate decarboxylase
   H+ + 4-oxalocrotonate => CO2 + 2-Oxopent-4-enoate  (cytosol)
   Genes: WP_012852685.1

5. 2 hydroxymuconic semi aldehyde, EC 3.7.1.9
   H2O + 2-Hydroxymuconate semialdehyde => Formate + 2 H+ + 2-Oxopent-4-enoate  (cytosol)
   Genes: WP_083789958.1

6. Toluene monooxygenase  pWW0, EC 1.14.13.-
   H+ + NADH + O2 + P-methyltoluene => H2O + NAD+ + 4-methylbenzyl alcohol  (cytosol)

7. Benzyl alcohol dehydrogenase, EC 1.1.1.90
   NAD+ + 4-methylbenzyl alcohol => H+ + NADH + P-methylbenzaldehyde  (cytosol)
   Genes: WP_012851402.1

8. Benzaldehyde dehydrogenase, EC 1.2.1.28, 1.2.1.3, 1.2.1.7
   H2O + NAD+ + P-methylbenzaldehyde => 2 H+ + NADH + P-toluate  (cytosol)

9. Benzoate 1 2 dioxygenase, EC 1.14.12.-
   H+ + NADH + O2 + P-toluate => NAD+ + Cis-1,2-Dihydroxy-4-methylcyclohexa-3,5-diene-1-carboxylate  (cytosol)

10. 1 2 dihydrodihydroxybenzoate dehydrogenase, EC 1.3.1.67
   NAD+ + Cis-1,2-Dihydroxy-4-methylcyclohexa-3,5-diene-1-carboxylate => CO2 + NADH + 4-Methylcatechol  (cytosol)

11. Catechol 2 3 dioxygenase, EC 1.13.11.2
   O2 + 4-Methylcatechol => H+ + 2-Hydroxy-5-methyl-cis,cis-muconic semialdehyde  (cytosol)
   Genes: WP_012850910.1

12. 2 Hydroxymuconate semialdehyde, EC 1.2.1.85
   H2O + NAD+ + 2-Hydroxy-5-methyl-cis,cis-muconic semialdehyde => 2 H+ + NADH + 2-Hydroxy-5-methyl-cis,cis-muconate  (cytosol)
   Genes: WP_012850920.1

13. 4 oxalocrotonate tautomerase  pXylene, EC 5.3.2.6
   2-Hydroxy-5-methyl-cis,cis-muconate <=> 2-oxo-5-methyl-cis-muconate  (cytosol)
   Genes: WP_012850919.1

14. 4 oxalocrotonate decarboxylase p xylene, EC 4.1.1.77
   H+ + 2-oxo-5-methyl-cis-muconate => CO2 + 2-Hydroxy-cis-hex-2,4-dienoate  (cytosol)
   Genes: WP_012852685.1

15. 2 oxopent 4 enoate hydratase p xylene, EC 4.2.1.132
   H2O + 2-Hydroxy-cis-hex-2,4-dienoate => 4-Hydroxy-2-oxohexanoic acid  (cytosol)
   Genes: WP_012850915.1

16. 4-hydroxy-2-oxopentanoate aldolase(p-xylene), EC 4.1.3.43
   4-Hydroxy-2-oxohexanoic acid => Propanal + Pyruvate  (cytosol)

17. 2 hydroxymuconic semi aldehyde  p xylene, EC 3.7.1.9
   H2O + 2-Hydroxy-5-methyl-cis,cis-muconic semialdehyde => Formate + H+ + 2-Hydroxy-cis-hex-2,4-dienoate  (cytosol)
   Genes: WP_083789958.1